Organism: Quercus suber
Source: CorkoakCyc enzyme list, placed on PMN pathways by enzyme name (computationally predicted pathway/genome database)

Steps:
1. feruloyl-CoA + 16-hydroxypalmitate => coenzyme A + 16-feruloyloxypalmitate (EC 2.3.1.188)
   enzyme: omega-hydroxypalmitate O-feruloyl transferase, encoded by LOC112003563, LOC112004566, LOC112007140, LOC112027578, LOC111995736, LOC112038485, LOC112001733

Genes (7): LOC112003563, LOC112004566, LOC112007140, LOC112027578, LOC111995736, LOC112038485, LOC112001733

This is the pathway esterified suberin biosynthesis

Identifier: PWY-7120
Pathway class: Metabolic Clusters; Plant Cell Structures
Linked pathways: 16-hydroxypalmitate -> suberin monomers biosynthesis
Evidence in the reference record: experimental
References: PMID 19759341, 19846769, 17259262

Summary (from the reference record of this pathway):
Suberin is a polymeric plant cell wall constituent mainly found in the epidermal tissues of underground plant parts. Suberin consists of two domains, a polyaromatic and a polyaliphatic domain. The polyaromatics are predominately located within the primary cell wall, and the polyaliphatics are located between the primary cell wall and the plasmalemma. The two domains are supposed to be cross-linked. Esterification of the different aliphatic monomers to the aromatic components and glycerol may be an important means of achieving the cross-linking that is required to form a protective hydrophobic polymeric matrix [PMID 19846769].
